FAD biosynthesis in Symbiodinium microadriaticum

Class: Cofactor biosynthesis. Proteins placed by automatic annotation (unreviewed entries).

Other members. Genes: Iswi (AK812_SmicGene26306, A0A1Q9D9Y4)
